Organism: Aegilops tauschii
Source: MapMan bin assignment (PLAZA 5.0)

Bacterial elicitor (9):
AET1Gv20362400, AET1Gv20521600, AET2Gv21017500, AET2Gv21160700, AET4Gv20774400, AET5Gv21111100, AET6Gv20511700, AET6Gv20961300, AET7Gv20717400

Fungal elicitor (9):
AET2Gv20151200, AET2Gv20234000, AET2Gv20646200, AET3Gv20402800, AET3Gv21029600, AET4Gv20776100, AET5Gv20801500, AET6Gv21010100, AET7Gv20648100

Nematode elicitor (3):
AET2Gv20378800, AET2Gv20089900, AET7Gv21047900

MapMan bin: External stimuli response > pathogen > pattern-triggered immunity (PTI) network
Identifier: 26.9.1
Parent bin: External stimuli response > pathogen
Child terms with annotated genes: External stimuli response > pathogen > pattern-triggered immunity (PTI) network > bacterial elicitor response (9); External stimuli response > pathogen > pattern-triggered immunity (PTI) network > fungal elicitor response (9); External stimuli response > pathogen > pattern-triggered immunity (PTI) network > nematode elicitor response (3)
